Pathway: Taurine and hypotaurine metabolism - Fructilactobacillus myrtifloralis
KEGG pathway fmt00430
Organism: Fructilactobacillus myrtifloralis (Prokaryotes > Bacteria > Bacilli > Fructilactobacillus)
The steps and any description are KEGG's general ones. This genome's genes are matched to them by orthology.
Only part of this genome's gene assignments is listed here.
Class: Metabolism > Metabolism of other amino acids

## Phosphate acetyltransferase-acetate kinase pathway, acetyl-CoA => acetate (module M00579, complete in this genome)
1) Acetyl-CoA <=> Acetyl phosphate. Acetyl-CoA + Orthophosphate <=> CoA + Acetyl phosphate (R00230, EC 2.3.1.8). Catalysed by phosphate acetyltransferase: pta (M3M35_06715).
2) Acetyl phosphate <=> Acetate. ATP + Acetate <=> ADP + Acetyl phosphate (R00315, EC 2.7.2.1). Catalysed by acetate kinase: M3M35_00595.

## Modules complete in this genome
Phosphate acetyltransferase-acetate kinase pathway, acetyl-CoA => acetate (M00579)
